Cytoskeleton organisation > nuclear dynamics > nuclear shape determination
Lactuca sativa, MapMan bin assignment (PLAZA 5.0)

Identifier: 20.4.3
Parent bin: Cytoskeleton organisation > nuclear dynamics
Child terms with annotated genes: Cytoskeleton organisation > nuclear dynamics > nuclear shape determination > lamin-like protein (CRWN) (3); Cytoskeleton organisation > nuclear dynamics > nuclear shape determination > CRWN-interacting protein (KAKU4) (2); Cytoskeleton organisation > nuclear dynamics > nuclear shape determination > regulatory factor (NEAP) (1); Cytoskeleton organisation > nuclear dynamics > nuclear shape determination > regulatory factor (SUN3/4/5) (4)

Cytoskeleton organisation > nuclear dynamics > nuclear shape determination > lamin-like protein (CRWN) (3):
Lsat_1_v5_gn_2_86661 Lsat_1_v5_gn_4_159441 Lsat_1_v5_gn_4_19300

Cytoskeleton organisation > nuclear dynamics > nuclear shape determination > CRWN-interacting protein (KAKU4) (2):
Lsat_1_v5_gn_3_25461, Lsat_1_v5_gn_5_61101

Cytoskeleton organisation > nuclear dynamics > nuclear shape determination > regulatory factor (NEAP) (1):
- Lsat_1_v5_gn_9_77100

Cytoskeleton organisation > nuclear dynamics > nuclear shape determination > regulatory factor (SUN3/4/5) (4):
Lsat_1_v5_gn_1_80781, Lsat_1_v5_gn_3_11200, Lsat_1_v5_gn_5_69280, Lsat_1_v5_gn_6_83700
